Organism: Sinirhodobacter HNIBRBA609, genome GCF_027594485.1 (Alphaproteobacteria); 11 of 12 orthologous groups of one pathway present.

- ModA, ABC-type molybdate transport system, periplasmic component (COG0725): O5O51_RS02215 (WP_301654522.1, 247 aa)
- ModB, ABC-type molybdate transport system, permease component (COG4149): O5O51_RS02210 (WP_301654521.1, 231 aa)
- ModC, ABC-type molybdate transport system, ATPase component (COG4148): O5O51_RS02205 (WP_301654520.1, 362 aa)
- MoaA, GTP 3',8-cyclase MoaA (COG2896; EC 4.1.99.22): O5O51_RS04135 (WP_301654691.1, 335 aa)
  GTP + AH2 + S-adenosyl-L-methionine = (8S)-3',8-cyclo-7,8-dihydroguanosine 5'-triphosphate + 5'-deoxyadenosine + L-methionine + A + H(+)
- MoaC, Molybdenum cofactor biosynthesis enzyme MoaC (COG0315; EC 4.6.1.17): O5O51_RS06310 (WP_218629269.1, 157 aa)
  (8S)-3',8-cyclo-7,8-dihydroguanosine 5'-triphosphate = cyclic pyranopterin phosphate + diphosphate
- MoaE, Molybdopterin synthase catalytic subunit MoaE (COG0314; EC 2.8.1.12): O5O51_RS01500 (WP_301654449.1, 147 aa)
  2 [molybdopterin-synthase sulfur-carrier protein]-C-terminal-Gly-aminoethanethioate + cyclic pyranopterin phosphate + H2O = molybdopterin + 2 [molybdopterin-synthase sulfur-carrier protein]-C-terminal Gly-Gly + 2 H(+)
- MoaD, Molybdopterin synthase sulfur carrier subunit MoaD (COG1977; EC 2.8.1.12): O5O51_RS01495 (WP_301655070.1, 82 aa)
  2 [molybdopterin-synthase sulfur-carrier protein]-C-terminal-Gly-aminoethanethioate + cyclic pyranopterin phosphate + H2O = molybdopterin + 2 [molybdopterin-synthase sulfur-carrier protein]-C-terminal Gly-Gly + 2 H(+)
- MobA, Molybdopterin-guanine dinucleotide biosynthesis protein A (COG0746; EC 2.7.7.77): O5O51_RS01590 (WP_301655072.1, 176 aa)
  Mo-molybdopterin + GTP + H(+) = Mo-molybdopterin guanine dinucleotide + diphosphate
- ThiF, Molybdopterin biosynthesis adenylyltransferase (COG0476; EC 2.7.7.80): O5O51_RS07180 (WP_301655008.1, 320 aa), O5O51_RS12180 (WP_301653923.1, 346 aa)
  [molybdopterin-synthase sulfur-carrier protein]-C-terminal Gly-Gly + ATP + H(+) = [molybdopterin-synthase sulfur-carrier protein]-C-terminal Gly-Gly-AMP + diphosphate
- MoeA, Molybdopterin Mo-transferase (COG0303; EC 2.10.1.1): O5O51_RS06305 (WP_301654915.1, 393 aa)
  adenylyl-molybdopterin + molybdate = Mo-molybdopterin + AMP + H(+)
- MoaB, Molybdopterin adenylyltransferase MoaB/MogA (COG0521; EC 2.7.7.75): O5O51_RS15165 (WP_301654218.1, 175 aa)
  molybdopterin + ATP + H(+) = adenylyl-molybdopterin + diphosphate
Not found in this genome: MobB (COG1763)

Pathway or system: Molybdopterin biosynthesis.
